EMBL GEMs Cyclobacterium marinum DSM 745: Transport, Inner Membrane
Organism: Cyclobacterium marinum DSM 745
87 reactions and 27 genes.
The model file names no subsystems; reactions are grouped by the subsystem or pathway that their identifiers have in BiGG, VMH, KEGG or MetaCyc, so a group may be only a fragment of its pathway.

1. 2-Acyl-sn-glycero-3-phosphoglycerol (n-C12:0) transporter via facilitated diffusion (periplasm)
   2-Acyl-sn-glycero-3-phosphoglycerol (n-C12:0) [periplasm] => 2-Acyl-sn-glycero-3-phosphoglycerol (n-C12:0) [cytosol]

2. 2-Acyl-sn-glycero-3-phosphoglycerol (n-C14:0) transporter via facilitated diffusion (periplasm)
   2-Acyl-sn-glycero-3-phosphoglycerol (n-C14:0) [periplasm] => 2-Acyl-sn-glycero-3-phosphoglycerol (n-C14:0) [cytosol]

3. 2-Acyl-sn-glycero-3-phosphoglycerol (n-C14:1) transporter via facilitated diffusion (periplasm)
   2-Acyl-sn-glycero-3-phosphoglycerol (n-C14:1) [periplasm] => 2-Acyl-sn-glycero-3-phosphoglycerol (n-C14:1) [cytosol]

4. 2-Acyl-sn-glycero-3-phosphoglycerol (n-C16:0) transporter via facilitated diffusion (periplasm)
   2-Acyl-sn-glycero-3-phosphoglycerol (n-C16:0) [periplasm] => 2-Acyl-sn-glycero-3-phosphoglycerol (n-C16:0) [cytosol]

5. 2-Acyl-sn-glycero-3-phosphoglycerol (n-C16:1) transporter via facilitated diffusion (periplasm)
   2-Acyl-sn-glycero-3-phosphoglycerol (n-C16:1) [periplasm] => 2-Acyl-sn-glycero-3-phosphoglycerol (n-C16:1) [cytosol]

6. 2-Acyl-sn-glycero-3-phosphoglycerol (n-C18:1) transporter via facilitated diffusion (periplasm)
   2-Acyl-sn-glycero-3-phosphoglycerol (n-C18:1) [periplasm] => 2-Acyl-sn-glycero-3-phosphoglycerol (n-C18:1) [cytosol]

7. 2DHGLCNkt tpp
   H+ [periplasm] + 2-Dehydro-D-gluconate [periplasm] => H+ [cytosol] + 2-Dehydro-D-gluconate [cytosol]

8. H+/Isovalerate symport (periplasm)
   H+ [periplasm] + 3-Methylbutanoic acid [periplasm] => H+ [cytosol] + 3-Methylbutanoic acid [cytosol]
   Genes: WP_014019633.1

9. Na+/Isovalerate symport (periplasm)
   Sodium [periplasm] + 3-Methylbutanoic acid [periplasm] => Sodium [cytosol] + 3-Methylbutanoic acid [cytosol]
   Genes: WP_014019633.1

10. 3OXOADPt LPAREN pp RPAREN
   H+ [periplasm] + 3-Oxoadipate [periplasm] <=> H+ [cytosol] + 3-Oxoadipate [cytosol]

11. 4-hydroxybenzoaldehyde transport in via proton symport  (periplasm)
   H+ [periplasm] + 4-Hydroxybenzaldehyde [periplasm] => H+ [cytosol] + 4-Hydroxybenzaldehyde [cytosol]

12. 4 hydroxyphenylacetate transport in via proton symport periplasm
   H+ [periplasm] + 4-Hydroxyphenylacetate [periplasm] => H+ [cytosol] + 4-Hydroxyphenylacetate [cytosol]
   Genes: WP_014020382.1

13. 5-Dehydro-D-gluconate transport via proton symport, reversible (periplasm)
   5-Dehydro-D-gluconate [periplasm] + H+ [periplasm] <=> 5-Dehydro-D-gluconate [cytosol] + H+ [cytosol]
   Genes: WP_014019363.1

14. Acetate reversible transport via proton symport (periplasm)
   Acetate [periplasm] + H+ [periplasm] <=> Acetate [cytosol] + H+ [cytosol]
   Genes: WP_014019633.1

15. Na+/Acetate symport (periplasm)
   Acetate [periplasm] + Sodium [periplasm] <=> Acetate [cytosol] + Sodium [cytosol]
   Genes: WP_014019633.1

16. D-alanyl-D-alanine (DalaDala) transport via ABC system (periplasm)
   ATP [cytosol] + H2O [cytosol] + D-Alanyl-D-alanine [periplasm] => ADP [cytosol] + D-Alanyl-D-alanine [cytosol] + H+ [cytosol] + Phosphate [cytosol]

17. Arsenite transporter via sodium antiport (periplasm)
   Arsenite [cytosol] + Sodium [periplasm] => Sodium [cytosol] + Arsenite [periplasm]
   Genes: WP_014019282.1

18. L-aspartate transport in via proton symport (periplasm)
   L-Aspartate [periplasm] + H+ [periplasm] => L-Aspartate [cytosol] + H+ [cytosol]
   Genes: WP_014022533.1 or WP_041934636.1

19. Butyrate transport via proton symport, reversible (periplasm)
   Butyrate (n-C4:0) [periplasm] + H+ [periplasm] <=> Butyrate (n-C4:0) [cytosol] + H+ [cytosol]
   Genes: WP_014019633.1

20. Butyrate transport via sodium symport (periplasm)
   Butyrate (n-C4:0) [periplasm] + Sodium [periplasm] => Butyrate (n-C4:0) [cytosol] + Sodium [cytosol]
   Genes: WP_014019633.1

21. Benzaldehyde transport in via proton symport (periplasm)
   H+ [periplasm] + Benzaldehyde [periplasm] => H+ [cytosol] + Benzaldehyde [cytosol]

22. Choline transport via proton symport (periplasm)
   Choline [periplasm] + H+ [periplasm] => Choline [cytosol] + H+ [cytosol]
   Genes: WP_014019446.1

23. CO2 transporter via diffusion (periplasm)
   CO2 [periplasm] <=> CO2 [cytosol]
   Genes: none (spontaneous)

24. D-alanine transport in via proton symport (periplasm)
   D-Alanine [periplasm] + H+ [periplasm] => D-Alanine [cytosol] + H+ [cytosol]

25. D-arabinose transport via proton antiport (periplasm)
   H+ [periplasm] + D Arabinose [cytosol] => H+ [cytosol] + D Arabinose [periplasm]
   Genes: WP_014021813.1

26. Ethanol reversible transport via diffusion (periplasm)
   Ethanol [periplasm] <=> Ethanol [cytosol]
   Genes: none (spontaneous)

27. Fatty-acid--CoA ligase (isobutanoate transport via vectoral Co-A coupling)
   ATP [cytosol] + CoA [cytosol] + H+ [periplasm] + Isobutyrate [periplasm] => AMP [cytosol] + H+ [cytosol] + Diphosphate [cytosol] + Isobutyryl-CoA [cytosol]

28. Iron (II) transport via ABC system (GTP) (periplasm)
   GTP [cytosol] + H2O [cytosol] + Fe2+ [periplasm] => Fe2+ [cytosol] + GDP [cytosol] + H+ [cytosol] + Phosphate [cytosol]
   Genes: WP_014019514.1

29. Iron (III) transport via ABC system (GTP) (periplasm)
   GTP [cytosol] + H2O [cytosol] + Fe3+ [periplasm] => Fe3+ [cytosol] + GDP [cytosol] + H+ [cytosol] + Phosphate [cytosol]
   Genes: WP_014019514.1

30. Enterochelin transport2 via ABC system periplasm
   ATP [cytosol] + Enterochelin [cytosol] + H2O [cytosol] => ADP [cytosol] + H+ [cytosol] + Phosphate [cytosol] + Enterochelin [periplasm]
   Genes: WP_014021053.1

31. L-fucose transport via proton symport (periplasm)
   L-Fucose [periplasm] + H+ [periplasm] <=> L-Fucose [cytosol] + H+ [cytosol]
   Genes: WP_014020734.1

32. Sn-glycerol-3-phosphoethanolamine transport via ABC system (periplasm)
   ATP [cytosol] + H2O [cytosol] + Sn-Glycero-3-phosphoethanolamine [periplasm] => ADP [cytosol] + Sn-Glycero-3-phosphoethanolamine [cytosol] + H+ [cytosol] + Phosphate [cytosol]

33. Sn-glycerol-3-phosphoglycerol transport via ABC system (periplasm)
   ATP [cytosol] + H2O [cytosol] + Glycerophosphoglycerol [periplasm] => ADP [cytosol] + Glycerophosphoglycerol [cytosol] + H+ [cytosol] + Phosphate [cytosol]

34. D-galacturonate transport via proton symport, reversible (periplasm)
   D-Galacturonate [periplasm] + H+ [periplasm] <=> D-Galacturonate [cytosol] + H+ [cytosol]
   Genes: WP_014020383.1

35. D-gluconate transport via proton symport, reversible (periplasm)
   D-Gluconate [periplasm] + H+ [periplasm] <=> D-Gluconate [cytosol] + H+ [cytosol]
   Genes: WP_014019363.1 or WP_014022395.1

36. D-glucose transport in via proton symport (periplasm)
   D-Glucose [periplasm] + H+ [periplasm] => D-Glucose [cytosol] + H+ [cytosol]
   Genes: WP_014018965.1

37. D-glucuronate transport via proton symport, reversible (periplasm)
   D-Glucuronate [periplasm] + H+ [periplasm] <=> D-Glucuronate [cytosol] + H+ [cytosol]
   Genes: WP_014020383.1

38. L-glutamate transport via proton symport, reversible (periplasm)
   L-Glutamate [periplasm] + H+ [periplasm] <=> L-Glutamate [cytosol] + H+ [cytosol]
   Genes: WP_014022533.1 or WP_041934636.1

39. Glycerol-3-phosphate : phosphate antiporter (periplasm)
   Phosphate [cytosol] + Glycerol 3-phosphate [periplasm] => Glycerol 3-phosphate [cytosol] + Phosphate [periplasm]

40. H2O transport via diffusion (periplasm)
   H2O [periplasm] <=> H2O [cytosol]
   Genes: none (spontaneous)

41. L-idonate transport via proton symport, reversible (periplasm), EC 3.6.3
   H+ [periplasm] + L-Idonate [periplasm] <=> H+ [cytosol] + L-Idonate [cytosol]
   Genes: WP_014019363.1

42. L-isoleucine reversible transport via proton symport (periplasm)
   H+ [periplasm] + L-Isoleucine [periplasm] <=> H+ [cytosol] + L-Isoleucine [cytosol]

43. Na+/myo-inositol symporter (periplasm)
   Myo-Inositol [periplasm] + Sodium [periplasm] => Myo-Inositol [cytosol] + Sodium [cytosol]
   Genes: WP_014021186.1

44. KDO(2)-lipid IV A transport via ABC system (periplasm)
   ATP [cytosol] + H2O [cytosol] + KDO(2)-lipid IV(A) [cytosol] => ADP [cytosol] + H+ [cytosol] + Phosphate [cytosol] + KDO(2)-lipid IV(A) [periplasm]
   Genes: WP_014018861.1 or WP_014018868.1

45. L-alanyl-D-glutamate transport in via proton symport (periplasm)
   L-alanine-D-glutamate [periplasm] + H+ [periplasm] => L-alanine-D-glutamate [cytosol] + H+ [cytosol]
   Genes: WP_014018401.1

46. L-alanyl-L-glutamate transport in via proton symport (periplasm)
   L-alanine-L-glutamate [periplasm] + H+ [periplasm] => L-alanine-L-glutamate [cytosol] + H+ [cytosol]
   Genes: WP_014018401.1

47. L-leucine reversible transport via proton symport (periplasm)
   H+ [periplasm] + L-Leucine [periplasm] <=> H+ [cytosol] + L-Leucine [cytosol]

48. Methanol reversible transport via diffusion (periplasm)
   Methanol [periplasm] <=> Methanol [cytosol]
   Genes: none (spontaneous)

49. Oxalate:Formate antiporter (periplasm)
   Formate [cytosol] + Oxalate [periplasm] <=> Oxalate [cytosol] + Formate [periplasm]

50. Phosphatidate transport via ABC system (n-C12:0, periplasm)
   ATP [cytosol] + H2O [cytosol] + 1,2-didodecanoyl-sn-glycerol 3-phosphate [cytosol] => ADP [cytosol] + H+ [cytosol] + Phosphate [cytosol] + 1,2-didodecanoyl-sn-glycerol 3-phosphate [periplasm]
   Genes: WP_014018861.1 or WP_014018868.1

51. Phosphatidate transport via ABC system (n-C14:0, periplasm)
   ATP [cytosol] + H2O [cytosol] + 1,2-ditetradecanoyl-sn-glycerol 3-phosphate [cytosol] => ADP [cytosol] + H+ [cytosol] + Phosphate [cytosol] + 1,2-ditetradecanoyl-sn-glycerol 3-phosphate [periplasm]
   Genes: WP_014018861.1 or WP_014018868.1

52. Phosphatidate transport via ABC system (n-C14:1, periplasm)
   ATP [cytosol] + H2O [cytosol] + 1,2-ditetradec-7-enoyl-sn-glycerol 3-phosphate [cytosol] => ADP [cytosol] + H+ [cytosol] + Phosphate [cytosol] + 1,2-ditetradec-7-enoyl-sn-glycerol 3-phosphate [periplasm]
   Genes: WP_014018861.1 or WP_014018868.1

53. Phosphatidate transport via ABC system (n-C16:0, periplasm)
   ATP [cytosol] + H2O [cytosol] + 1,2-dihexadecanoyl-sn-glycerol 3-phosphate [cytosol] => ADP [cytosol] + H+ [cytosol] + Phosphate [cytosol] + 1,2-dihexadecanoyl-sn-glycerol 3-phosphate [periplasm]
   Genes: WP_014018861.1 or WP_014018868.1

54. Phosphatidate transport via ABC system (n-C16:1, periplasm)
   ATP [cytosol] + H2O [cytosol] + 1,2-dihexadec-9-enoyl-sn-glycerol 3-phosphate [cytosol] => ADP [cytosol] + H+ [cytosol] + Phosphate [cytosol] + 1,2-dihexadec-9-enoyl-sn-glycerol 3-phosphate [periplasm]
   Genes: WP_014018861.1 or WP_014018868.1

55. Phosphatidate transport via ABC system (n-C18:0, periplasm)
   ATP [cytosol] + H2O [cytosol] + 1,2-dioctadecanoyl-sn-glycerol 3-phosphate [cytosol] => ADP [cytosol] + H+ [cytosol] + Phosphate [cytosol] + 1,2-dioctadecanoyl-sn-glycerol 3-phosphate [periplasm]
   Genes: WP_014018861.1 or WP_014018868.1

56. Phosphatidate transport via ABC system (n-C18:1, periplasm)
   ATP [cytosol] + H2O [cytosol] + 1,2-dioctadec-11-enoyl-sn-glycerol 3-phosphate [cytosol] => ADP [cytosol] + H+ [cytosol] + Phosphate [cytosol] + 1,2-dioctadec-11-enoyl-sn-glycerol 3-phosphate [periplasm]
   Genes: WP_014018861.1 or WP_014018868.1

57. Phosphatidylethanolamine transport via ABC system (n-C12:0, periplasm)
   ATP [cytosol] + H2O [cytosol] + Phosphatidylethanolamine (didodecanoyl, n-C12:0) [cytosol] => ADP [cytosol] + H+ [cytosol] + Phosphate [cytosol] + Phosphatidylethanolamine (didodecanoyl, n-C12:0) [periplasm]
   Genes: WP_014018861.1 or WP_014018868.1

58. Phosphatidylethanolamine transport via ABC system (n-C14:0, periplasm)
   ATP [cytosol] + H2O [cytosol] + Phosphatidylethanolamine (ditetradecanoyl, n-C14:0) [cytosol] => ADP [cytosol] + H+ [cytosol] + Phosphate [cytosol] + Phosphatidylethanolamine (ditetradecanoyl, n-C14:0) [periplasm]
   Genes: WP_014018861.1 or WP_014018868.1

59. Phosphatidylethanolamine transport via ABC system (n-C14:1, periplasm)
   ATP [cytosol] + H2O [cytosol] + Phosphatidylethanolamine (ditetradec-7-enoyl, n-C14:1) [cytosol] => ADP [cytosol] + H+ [cytosol] + Phosphate [cytosol] + Phosphatidylethanolamine (ditetradec-7-enoyl, n-C14:1) [periplasm]
   Genes: WP_014018861.1 or WP_014018868.1

60. Phosphatidylethanolamine transport via ABC system (n-C16:0, periplasm)
   ATP [cytosol] + H2O [cytosol] + Phosphatidylethanolamine (dihexadecanoyl, n-C16:0) [cytosol] => ADP [cytosol] + H+ [cytosol] + Phosphate [cytosol] + Phosphatidylethanolamine (dihexadecanoyl, n-C16:0) [periplasm]
   Genes: WP_014018861.1 or WP_014018868.1

61. Phosphatidylethanolamine transport via ABC system (n-C16:1, periplasm)
   ATP [cytosol] + H2O [cytosol] + Phosphatidylethanolamine (dihexadec-9enoyl, n-C16:1) [cytosol] => ADP [cytosol] + H+ [cytosol] + Phosphate [cytosol] + Phosphatidylethanolamine (dihexadec-9enoyl, n-C16:1) [periplasm]
   Genes: WP_014018861.1 or WP_014018868.1

62. Phosphatidylethanolamine transport via ABC system (n-C18:0, periplasm)
   ATP [cytosol] + H2O [cytosol] + Phosphatidylethanolamine (dioctadecanoyl, n-C18:0) [cytosol] => ADP [cytosol] + H+ [cytosol] + Phosphate [cytosol] + Phosphatidylethanolamine (dioctadecanoyl, n-C18:0) [periplasm]
   Genes: WP_014018861.1 or WP_014018868.1

63. Phosphatidylethanolamine transport via ABC system (n-C18:1, periplasm)
   ATP [cytosol] + H2O [cytosol] + Phosphatidylethanolamine (dioctadec-11-enoyl, n-C18:1) [cytosol] => ADP [cytosol] + H+ [cytosol] + Phosphate [cytosol] + Phosphatidylethanolamine (dioctadec-11-enoyl, n-C18:1) [periplasm]
   Genes: WP_014018861.1 or WP_014018868.1

64. Phosphatidylglycerol transport via ABC system (n-C12:0, periplasm)
   ATP [cytosol] + H2O [cytosol] + Phosphatidylglycerol (didodecanoyl, n-C12:0) [cytosol] => ADP [cytosol] + H+ [cytosol] + Phosphate [cytosol] + Phosphatidylglycerol (didodecanoyl, n-C12:0) [periplasm]
   Genes: WP_014018861.1 or WP_014018868.1

65. Phosphatidylglycerol transport via ABC system (n-C14:0, periplasm)
   ATP [cytosol] + H2O [cytosol] + Phosphatidylglycerol (ditetradecanoyl, n-C14:0) [cytosol] => ADP [cytosol] + H+ [cytosol] + Phosphate [cytosol] + Phosphatidylglycerol (ditetradecanoyl, n-C14:0) [periplasm]
   Genes: WP_014018861.1 or WP_014018868.1

66. Phosphatidylglycerol transport via ABC system (n-C14:1, periplasm)
   ATP [cytosol] + H2O [cytosol] + Phosphatidylglycerol (ditetradec-7-enoyl, n-C14:1) [cytosol] => ADP [cytosol] + H+ [cytosol] + Phosphate [cytosol] + Phosphatidylglycerol (ditetradec-7-enoyl, n-C14:1) [periplasm]
   Genes: WP_014018861.1 or WP_014018868.1

67. Phosphatidylglycerol transport via ABC system (n-C16:0, periplasm)
   ATP [cytosol] + H2O [cytosol] + Phosphatidylglycerol (dihexadecanoyl, n-C16:0) [cytosol] => ADP [cytosol] + H+ [cytosol] + Phosphate [cytosol] + Phosphatidylglycerol (dihexadecanoyl, n-C16:0) [periplasm]
   Genes: WP_014018861.1 or WP_014018868.1

68. Phosphatidylglycerol transport via ABC system (n-C16:1, periplasm)
   ATP [cytosol] + H2O [cytosol] + Phosphatidylglycerol (dihexadec-9-enoyl, n-C16:1) [cytosol] => ADP [cytosol] + H+ [cytosol] + Phosphate [cytosol] + Phosphatidylglycerol (dihexadec-9-enoyl, n-C16:1) [periplasm]
   Genes: WP_014018861.1 or WP_014018868.1

69. Phosphatidylglycerol transport via ABC system (n-C18:0, periplasm)
   ATP [cytosol] + H2O [cytosol] + Phosphatidylglycerol (dioctadecanoyl, n-C18:0) [cytosol] => ADP [cytosol] + H+ [cytosol] + Phosphate [cytosol] + Phosphatidylglycerol (dioctadecanoyl, n-C18:0) [periplasm]
   Genes: WP_014018861.1 or WP_014018868.1

70. Phosphatidylglycerol transport via ABC system (n-C18:1, periplasm)
   ATP [cytosol] + H2O [cytosol] + Phosphatidylglycerol (dioctadec-11-enoyl, n-C18:1) [cytosol] => ADP [cytosol] + H+ [cytosol] + Phosphate [cytosol] + Phosphatidylglycerol (dioctadec-11-enoyl, n-C18:1) [periplasm]
   Genes: WP_014018861.1 or WP_014018868.1

71. Inorganic diphosphatase (one proton translocation) (periplasm), EC 3.6.1.1
   H2O [cytosol] + Diphosphate [cytosol] => 2 Phosphate [cytosol] + H+ [periplasm]
   Genes: WP_014021406.1

72. H+/Propionate symporter (periplasm)
   H+ [periplasm] + Propionate (n-C3:0) [periplasm] => H+ [cytosol] + Propionate (n-C3:0) [cytosol]
   Genes: WP_014019633.1

73. Na+/Propionate symporter (periplasm)
   Sodium [periplasm] + Propionate (n-C3:0) [periplasm] => Sodium [cytosol] + Propionate (n-C3:0) [cytosol]
   Genes: WP_014018219.1 or WP_014019633.1

74. L-proline reversible transport via proton symport (periplasm)
   H+ [periplasm] + L-Proline [periplasm] <=> H+ [cytosol] + L-Proline [cytosol]

75. Na+/Proline-L symporter (periplasm)
   Sodium [periplasm] + L-Proline [periplasm] => Sodium [cytosol] + L-Proline [cytosol]
   Genes: WP_014018219.1

76. Putrescine transport via ABC system (periplasm), EC 3.6.3.31
   ATP [cytosol] + H2O [cytosol] + Putrescine [periplasm] => ADP [cytosol] + H+ [cytosol] + Phosphate [cytosol] + Putrescine [cytosol]
   Genes: WP_014020338.1

77. Pyruvate reversible transport via proton symport (periplasm)
   H+ [periplasm] + Pyruvate [periplasm] <=> H+ [cytosol] + Pyruvate [cytosol]
   Genes: WP_014019633.1

78. Pyruvate transport via sodium symport
   Sodium [periplasm] + Pyruvate [periplasm] => Sodium [cytosol] + Pyruvate [cytosol]
   Genes: WP_014019633.1

79. Salmochelin S4 transport via ABC system periplasm
   ATP [cytosol] + H2O [cytosol] + Salmochelin-S4 [cytosol] => ADP [cytosol] + H+ [cytosol] + Phosphate [cytosol] + Salmochelin-S4 [periplasm]
   Genes: WP_014021053.1

80. Taurine transport via ABC system (periplasm), EC 3.6.3.36
   ATP [cytosol] + H2O [cytosol] + Taurine [periplasm] => ADP [cytosol] + H+ [cytosol] + Phosphate [cytosol] + Taurine [cytosol]

81. UHBZ1t LPAREN pp RPAREN
   H+ [periplasm] + 4-Hydroxybenzoate [periplasm] <=> 4-Hydroxybenzoate [cytosol] + H+ [cytosol]

82. D-xylose transport in via proton symport (periplasm)
   H+ [periplasm] + D-Xylose [periplasm] => H+ [cytosol] + D-Xylose [cytosol]
   Genes: WP_014022863.1

83. L-xylulose transport in via proton symport (periplasm)
   H+ [periplasm] + L-Xylulose [periplasm] => H+ [cytosol] + L-Xylulose [cytosol]

84. Arsenate reversible transport via symport (periplasm)
   H+ [periplasm] + Arsenate [periplasm] <=> Arsenate [cytosol] + H+ [cytosol]

85. Arsenate transporter via sodium antiport (periplasm)
   Arsenate [cytosol] + Sodium [periplasm] => Sodium [cytosol] + Arsenate [periplasm]
   Genes: WP_014019282.1

86. Indole transport via proton symport, irreversible (periplasm)
   H+ [cytosol] + Indole [cytosol] => H+ [periplasm] + Indole [periplasm]
   Genes: WP_014019538.1 or WP_014021388.1 or (WP_014021185.1 and WP_014021939.1) or (WP_014021388.1 and WP_014021939.1) or (WP_014021388.1 and WP_014021939.1 and WP_014022195.1)

87. Indole transport via proton symport, reversible (periplasm)
   H+ [periplasm] + Indole [periplasm] <=> H+ [cytosol] + Indole [cytosol]

Genes: WP_014019633.1, WP_014020382.1, WP_014019363.1, WP_014019282.1, WP_014022533.1, WP_041934636.1, WP_014019446.1, WP_014021813.1, WP_014019514.1, WP_014021053.1, WP_014020734.1, WP_014020383.1, WP_014022395.1, WP_014018965.1, WP_014019538.1, WP_014021388.1, WP_014021185.1, WP_014021939.1, WP_014022195.1, WP_014021186.1, WP_014018861.1, WP_014018868.1, WP_014018401.1, WP_014021406.1, WP_014018219.1, WP_014020338.1, WP_014022863.1